Organism: archaeon GW2011 AR15, genome GCA_000830295.1 (Other_Archaea); 2 of 12 orthologous groups of one pathway present.

- LysA, Diaminopimelate decarboxylase (COG0019; EC 4.1.1.20): QT06_C0001G0463 (AJF61303.1, 339 aa)
- LysX, LysW-2-aminoadipate ligase (COG0189; EC 6.3.2.43): QT06_C0001G0846 (AJF61680.1, 282 aa)
Not found in this genome: MetL1 (COG0527), Asd (COG0136), DapA (COG0329), DapB (COG0289), DapD (COG2171), AbgB (COG1473), DapF (COG0253), ARO8 (COG1167), Lys2b (COG3320), Saccharopine reductase (COG1748)

Pathway or system: Lysine biosynthesis.
